Glycolysis / Gluconeogenesis - Streptomyces atratus
KEGG pathway sata00010
Organism: Streptomyces atratus (Prokaryotes > Bacteria > Actinomycetota > Streptomyces)
Genes are placed on KEGG's reference pathway by orthology. The organism may not use every step.
Only part of this genome's gene assignments is listed here.
Class: Metabolism > Carbohydrate metabolism

Glycolysis (Embden-Meyerhof pathway), glucose => pyruvate (module M00001, complete in this genome)
Step 1: alpha-D-Glucose => alpha-D-Glucose 6-phosphate. ATP + alpha-D-Glucose <=> ADP + alpha-D-Glucose 6-phosphate (R01786, EC 2.7.1.2). Catalysed by glucokinase: C5746_04740, C5746_05565, C5746_11655, C5746_22865, C5746_33710. Alternatively: Polyphosphate + alpha-D-Glucose <=> Polyphosphate + alpha-D-Glucose 6-phosphate (R02189, EC 2.7.1.63). Catalysed by polyphosphate glucokinase: C5746_26865.
Step 2: alpha-D-Glucose 6-phosphate <=> D-Fructose 6-phosphate (R13199, EC 5.3.1.9). Catalysed by glucose-6-phosphate isomerase: C5746_10555, C5746_38005.
Step 3: D-Fructose 6-phosphate => D-Fructose 1,6-bisphosphate. ATP + D-Fructose 6-phosphate <=> ADP + D-Fructose 1,6-bisphosphate (R00756, EC 2.7.1.11). Catalysed by ATP-dependent phosphofructokinase / diphosphate-dependent phosphofructokinase: C5746_06245, C5746_11615, C5746_28705.
Step 4: D-Fructose 1,6-bisphosphate <=> Glycerone phosphate + D-Glyceraldehyde 3-phosphate (R01068, EC 4.1.2.13). Catalysed by fructose-bisphosphate aldolase, class II: C5746_04750, C5746_19605, C5746_22850.
Step 5: Glycerone phosphate <=> D-Glyceraldehyde 3-phosphate. D-Glyceraldehyde 3-phosphate <=> Glycerone phosphate (R01015, EC 5.3.1.1). Catalysed by triosephosphate isomerase (TIM): C5746_10570.
Step 6: D-Glyceraldehyde 3-phosphate <=> 3-Phospho-D-glyceroyl phosphate. D-Glyceraldehyde 3-phosphate + Orthophosphate + NAD+ <=> 3-Phospho-D-glyceroyl phosphate + NADH + H+ (R01061, EC 1.2.1.12). Catalysed by glyceraldehyde 3-phosphate dehydrogenase (phosphorylating): gap (C5746_01440), C5746_04140, gap (C5746_10580).
Step 7: 3-Phospho-D-glyceroyl phosphate <=> 3-Phospho-D-glycerate. ATP + 3-Phospho-D-glycerate <=> ADP + 3-Phospho-D-glyceroyl phosphate (R01512, EC 2.7.2.3). Catalysed by phosphoglycerate kinase: pgk (C5746_04670), pgk (C5746_10575).
Step 8: 3-Phospho-D-glycerate <=> 2-Phospho-D-glycerate. 2-Phospho-D-glycerate <=> 3-Phospho-D-glycerate (R01518, EC 5.4.2.11). Catalysed by 2,3-bisphosphoglycerate-dependent phosphoglycerate mutase: C5746_22635.
Step 9: 2-Phospho-D-glycerate <=> Phosphoenolpyruvate. 2-Phospho-D-glycerate <=> Phosphoenolpyruvate + H2O (R00658, EC 4.2.1.11). Catalysed by enolase 1/2/3: C5746_16905.
Step 10: Phosphoenolpyruvate => Pyruvate. ATP + Pyruvate <=> ADP + Phosphoenolpyruvate (R00200, EC 2.7.1.40). Catalysed by pyruvate kinase: pyk (C5746_10940), pyk (C5746_28690).

Gluconeogenesis, oxaloacetate => fructose-6P (module M00003, complete in this genome)
Step 1: Oxaloacetate => Phosphoenolpyruvate. GTP + Oxaloacetate <=> GDP + Phosphoenolpyruvate + CO2 (R00431, EC 4.1.1.32). Catalysed by phosphoenolpyruvate carboxykinase (GTP): C5746_26305. Alternatively: ITP + Oxaloacetate <=> IDP + Phosphoenolpyruvate + CO2 (R00726, EC 4.1.1.32). Catalysed by phosphoenolpyruvate carboxykinase (GTP): C5746_26305.
Step 2: Phosphoenolpyruvate <=> 2-Phospho-D-glycerate. Reaction R00658 (C5746_16905), as in step 9 of module M00001.
Step 3: 2-Phospho-D-glycerate <=> 3-Phospho-D-glycerate. Reaction R01518 (C5746_22635), as in step 8 of module M00001.
Step 4: 3-Phospho-D-glycerate <=> 3-Phospho-D-glyceroyl phosphate. Reaction R01512 (pgk), as in step 7 of module M00001.
Step 5: 3-Phospho-D-glyceroyl phosphate <=> D-Glyceraldehyde 3-phosphate. Reaction R01061 (gap, C5746_04140), as in step 6 of module M00001.
Step 6: D-Glyceraldehyde 3-phosphate <=> Glycerone phosphate. Reaction R01015 (C5746_10570), as in step 5 of module M00001.
Step 7: Glycerone phosphate + D-Glyceraldehyde 3-phosphate <=> D-Fructose 1,6-bisphosphate. Reaction R01068 (C5746_04750, C5746_19605, C5746_22850), as in step 4 of module M00001.
Step 8: D-Fructose 1,6-bisphosphate => D-Fructose 6-phosphate. D-Fructose 1,6-bisphosphate + H2O <=> D-Fructose 6-phosphate + Orthophosphate (R00762, EC 3.1.3.11). Catalysed by fructose-1,6-bisphosphatase II: glpX (C5746_26825).

Further reactions
* Pyruvate <=> Acetyl-CoA. 2 Reduced ferredoxin + Acetyl-CoA + CO2 + 2 H+ <=> 2 Oxidized ferredoxin + Pyruvate + CoA (R01196, EC 1.2.7.11). Catalysed by 2-oxoglutarate/2-oxoacid ferredoxin oxidoreductase subunit alpha: C5746_24410; 2-oxoglutarate/2-oxoacid ferredoxin oxidoreductase subunit beta: C5746_24405.
* Pyruvate + Thiamin diphosphate => 2-(alpha-Hydroxyethyl)thiamine diphosphate. Pyruvate + Thiamin diphosphate <=> 2-(alpha-Hydroxyethyl)thiamine diphosphate + CO2 (R00014, EC 1.2.4.1). Catalysed by pyruvate dehydrogenase E1 component: aceE (C5746_11935), aceE (C5746_13185).
* 2-(alpha-Hydroxyethyl)thiamine diphosphate + Enzyme N6-(lipoyl)lysine <=> [Dihydrolipoyllysine-residue acetyltransferase] S-acetyldihydrolipoyllysine + Thiamin diphosphate (R03270, EC 1.2.4.1). Catalysed by pyruvate dehydrogenase E1 component: aceE.
* Enzyme N6-(dihydrolipoyl)lysine <=> Enzyme N6-(lipoyl)lysine. Enzyme N6-(dihydrolipoyl)lysine + NAD+ <=> Enzyme N6-(lipoyl)lysine + NADH + H+ (R07618, EC 1.8.1.4). Catalysed by dihydrolipoyl dehydrogenase: lpdA (C5746_11920).
* alpha-D-Glucose <=> beta-D-Glucose (R01602, EC 5.1.3.3). Catalysed by aldose 1-epimerase: C5746_13325, C5746_19615.
* beta-D-Glucose => beta-D-Glucose 6-phosphate. ATP + beta-D-Glucose <=> ADP + beta-D-Glucose 6-phosphate (R01600, EC 2.7.1.2). Catalysed by glucokinase: C5746_04740, C5746_05565, C5746_11655, C5746_22865, C5746_33710.
* beta-D-Glucose => beta-D-Glucose 6-phosphate. Polyphosphate + beta-D-Glucose <=> Polyphosphate + beta-D-Glucose 6-phosphate (R02187, EC 2.7.1.63). Catalysed by polyphosphate glucokinase: C5746_26865.
* alpha-D-Glucose 6-phosphate <=> beta-D-Glucose 6-phosphate (R02739, EC 5.3.1.9). Catalysed by glucose-6-phosphate isomerase: C5746_10555, C5746_38005.
* alpha-D-Glucose 6-phosphate <=> beta-D-Fructose 6-phosphate (R02740, EC 5.3.1.9). Catalysed by glucose-6-phosphate isomerase: C5746_10555, C5746_38005.
* D-Fructose 6-phosphate <=> D-Fructose 1,6-bisphosphate. Diphosphate + D-Fructose 6-phosphate <=> Orthophosphate + D-Fructose 1,6-bisphosphate (R00764, EC 2.7.1.90). Catalysed by ATP-dependent phosphofructokinase / diphosphate-dependent phosphofructokinase: C5746_06245, C5746_11615, C5746_28705.
* Pyruvate <=> Phosphoenolpyruvate. ATP + Pyruvate + Orthophosphate <=> AMP + Phosphoenolpyruvate + Diphosphate (R00206, EC 2.7.9.1). Catalysed by pyruvate, orthophosphate dikinase: C5746_05300, C5746_13565.
* Acetyl-CoA => Acetate. ATP + Acetate + CoA <=> ADP + Acetyl-CoA + Orthophosphate (R00229, EC 6.2.1.13). Catalysed by acetate---CoA ligase (ADP-forming): C5746_23920.
* Acetate => Acetyl-CoA. ATP + Acetate + CoA <=> AMP + Diphosphate + Acetyl-CoA (R00235, EC 6.2.1.1). Catalysed by acetyl-CoA synthetase: acs (C5746_19200), C5746_33385.
* Acetaldehyde <=> Acetate. Acetaldehyde + NAD+ + H2O <=> Acetate + NADH + H+ (R00710, EC 1.2.1.3). Catalysed by aldehyde dehydrogenase (NAD+): C5746_07770, C5746_09165, C5746_12870, C5746_18990, C5746_25845.
* Ethanol <=> Acetaldehyde. Ethanol + NAD+ <=> Acetaldehyde + NADH + H+ (R00754, EC 1.1.1.1). Catalysed by alcohol dehydrogenase: C5746_04345, C5746_28850; S-(hydroxymethyl)glutathione dehydrogenase / alcohol dehydrogenase: C5746_09160, C5746_12605; alcohol dehydrogenase, propanol-preferring: C5746_03600, C5746_34305, C5746_36655.
* D-Glucose 1-phosphate <=> alpha-D-Glucose 6-phosphate (R00959, EC 5.4.2.2). Catalysed by phosphoglucomutase: C5746_03740.
* D-Glucose => alpha-D-Glucose 6-phosphate. Protein N(pi)-phospho-L-histidine + D-Glucose <=> Protein histidine + alpha-D-Glucose 6-phosphate (R02738, EC 2.7.1.199). Catalysed by sugar PTS system EIIA component: C5746_07355.
* Salicin => Salicin 6-phosphate. Protein N(pi)-phospho-L-histidine + Salicin <=> Protein histidine + Salicin 6-phosphate (R04394, EC 2.7.1.-). Catalysed by sugar PTS system EIIA component: C5746_07355.
* Salicin 6-phosphate => beta-D-Glucose 6-phosphate. Salicin 6-phosphate + H2O <=> Salicyl alcohol + beta-D-Glucose 6-phosphate (R05134, EC 3.2.1.86). Catalysed by 6-phospho-beta-glucosidase: C5746_14420, C5746_35220.
* Arbutin => Arbutin 6-phosphate. Protein N(pi)-phospho-L-histidine + Arbutin <=> Protein histidine + Arbutin 6-phosphate (R05132, EC 2.7.1.-). Catalysed by sugar PTS system EIIA component: C5746_07355.
* Arbutin 6-phosphate => beta-D-Glucose 6-phosphate. Arbutin 6-phosphate + H2O <=> Hydroquinone + beta-D-Glucose 6-phosphate (R05133, EC 3.2.1.86). Catalysed by 6-phospho-beta-glucosidase: C5746_14420, C5746_35220.

Modules complete in this genome
* Glycolysis, core module involving three-carbon compounds (M00002)
* Gluconeogenesis, oxaloacetate => fructose-6P (M00003)
* Glycolysis (Embden-Meyerhof pathway), glucose => pyruvate (M00001)
